Dapk3
Organism: Rattus norvegicus (translated from human by orthology)
Modification: phosphorylation
Evidence: text mining, prediction, high-throughput screens or automatic expansion of pathway diagrams; not curated as such by hand; the effect may be indirect
Protein name: Death-associated protein kinase 3

Proteins and sites reported downstream:
- Pawr: Thr155 [Sparser; PMID 19625447]
- Ppp1r12a: Thr697 [REACH, Sparser; PMID 23345589, 24712327]
- Stat1: Tyr701 [REACH; PMID 33767426]